Pathway: Nucleotide excision repair - Marinomonas mediterranea
KEGG pathway mme03420
Organism: Marinomonas mediterranea (Prokaryotes > Bacteria > other Gammaproteobacteria > Marinomonas)
Projected from a reference pathway through KEGG orthologs, so not all of it need apply to this organism.
Only part of this genome's gene assignments is listed here.
Class: Genetic Information Processing > Replication and repair

Genes:
  Marme_4178: UvrD/REP helicase [K03657; EC 5.6.2.4]
  Marme_0265: UvrABC system protein A [K03701]
  Marme_2592: transcription-repair coupling factor [K03723; EC 5.6.2.4]
